# Cell cycle organisation > DNA replication > telomere replication > telomere integrity maintenance complex > component CTC1

Organism: Vanilla planifolia
Source: MapMan bin assignment (PLAZA 5.0)

Genes assigned to this bin (2):
- HPP92_010556
- HPP92_010557

Identifier: 13.2.5.2.3
Parent bin: Cell cycle organisation > DNA replication > telomere replication > telomere integrity maintenance complex
